TRNA-queuosine biosynthesis in Cupriavidus necator H16

Class: tRNA modification. Proteins placed by automatic annotation (unreviewed entries).

Member: epoxyqueuosine reductase (EC 1.17.99.6). Genes: queG (H16_A0595, Q0KE28)
  epoxyqueuosine(34) in tRNA + AH2 = queuosine(34) in tRNA + A + H2O [RHEA:32159]
